# Influenza A - Cinclus cinclus (white-throated dipper)
KEGG pathway ccic05164
Organism: Cinclus cinclus (white-throated dipper) (Eukaryotes > Animals > Birds > Passeriformes)
The steps and any description are KEGG's general ones. This genome's genes are matched to them by orthology.
Only part of this genome's gene assignments is listed here.
Class: Human Diseases > Infectious disease: viral

[Interactions and regulation (reference wiring, genes placed by orthology)]
- DNAJB1 inhibits DNAJC3.
- DNAJC3 inhibits EIF2AK2.
- EIF2AK2 phosphorylates EIF2S1.
- TRIM25 activates RIGI by ubiquitination.
- RIGI activates MAVS.
- MAVS indirectly activates CHUK/IKBKB/IKBKG.
- MAVS activates TRAF3.
- CHUK/IKBKB/IKBKG phosphorylates NFKBIB/NFKBIA.
- NFKBIB/NFKBIA dissociates from NFKB1/RELA.
- NFKB1/RELA induces expression of IL1B, IL6, IL12A/IL12B/134044177 [IL12B], 134057092 [TNF], 134044729 [IL8], 134052607 [CCL5], 134056841 [IFNA] and 134056599 [IFNB] group (134056599 [IFNB], 134056604 [IFNB], 134056605 [IFNB], 134056606 [IFNB], 134056608 [IFNB], 134056609 [IFNB], 134056620 [IFNB]).
- TRAF3 activates the complex of TBK1 + IKBKE.
- TLR4 activates TICAM1.
- TICAM1 indirectly activates CHUK/IKBKB/IKBKG.
- TLR3 activates TICAM1.
- IFIH1 activates MAVS.
- MYD88 activates IRAK4.
- IRAK4 activates CHUK/IKBKB and CHUK.
- CHUK is linked to IRF7 (relation type not given).
- IRF7 induces expression of 134056841 [IFNA] and 134056599 [IFNB] group.
- CHUK/IKBKB phosphorylates NFKBIB/NFKBIA.
- 134056841 [IFNA] activates IFNAR1/IFNAR2.
- IFNAR1/IFNAR2 binds JAK1/134055407 [TYK2].
- JAK1/134055407 [TYK2] activates STAT1/STAT2 by phosphorylation.
- STAT1/STAT2 binds 134055488 [IRF9].
- 134055488 [IRF9] induces expression of 134058121 [MX], ADAR and PML.
- 134056599 [IFNB] group activates IFNAR1/IFNAR2.
- IFNG activates IFNGR1/IFNGR2.
- IFNGR1/IFNGR2 binds JAK1/JAK2.
- JAK1/JAK2 activates STAT1 by phosphorylation.
- SOCS3 inhibits STAT1/STAT2.
- TNFSF10 activates 134054742 [TNFRSF10A_B].
- 134054742 [TNFRSF10A_B] activates the complex of FADD + TRADD.
- The complex of FADD + TRADD activates 134047130 [CASP8]/134047475 [CASP8].
- 134047130 [CASP8]/134047475 [CASP8] activates BID and CASP3.
- BID activates BAK1.
- BAK1 activates 134045773 [CYC].
- 134045773 [CYC] activates CASP9.
- CASP9 activates CASP3.
- PIK3R3 group (PIK3R3, PIK3R2, PIK3R1, PIK3CB, PIK3CA, PIK3CD) activates Phosphatidylinositol-3,4,5-trisphosphate.
- Phosphatidylinositol-3,4,5-trisphosphate activates AKT3/AKT1.
- CIITA induces expression of 134055778 [MHC2]/134055802 [MHC2].
- FASLG activates FAS.
- FAS activates the complex of FADD + TRADD.
- RSAD2 inhibits FDPS.
- APAF1 activates CASP9.
- PRKCA indirectly activates RAF1.
- RAF1 activates MAP2K1/MAP2K2 by phosphorylation.
- MAP2K1/MAP2K2 activates MAPK1 by phosphorylation.

[Genes]
- FDPS (134055166): (RefSeq) farnesyl pyrophosphate synthase [K00787; EC 2.5.1.1, 2.5.1.10]
- PIK3CB (134047620): (RefSeq) phosphatidylinositol 4,5-bisphosphate 3-kinase catalytic subunit beta isoform [K00922; EC 2.7.1.153]
- PIK3CA (134047947): (RefSeq) phosphatidylinositol 4,5-bisphosphate 3-kinase catalytic subunit alpha isoform [K00922; EC 2.7.1.153]
- PIK3CD (134052955): (RefSeq) phosphatidylinositol 4,5-bisphosphate 3-kinase catalytic subunit delta isoform isoform X1 [K00922; EC 2.7.1.153]
- RNASEL (134046662): ribonuclease L [K01165]
- 134041123: trypsin I-P1-like [K01312; EC 3.4.21.4]
- 134041124: trypsin I-P1-like [K01312; EC 3.4.21.4]
- 134041837: plasminogen-like [K01315; EC 3.4.21.7]
- 134041949: plasminogen-like [K01315; EC 3.4.21.7]
- APAF1 (134043702): apoptotic protease-activating factor [K02084]
- CDK4 (134054832): (RefSeq) cyclin-dependent kinase 4 [K02089; EC 2.7.11.22]
- CDK6 (134045233): (RefSeq) cyclin-dependent kinase 6 isoform X1 [K02091; EC 2.7.11.22]
- CASP3 (134044374): (RefSeq) caspase-3 [K02187; EC 3.4.22.56]
- FADD (134044981): FAS-associated death domain protein [K02373]
- NFKB1 (134044035): nuclear factor NF-kappa-B p105 subunit [K02580]
- NFKBIB (134057493): NF-kappa-B inhibitor beta [K02581]
- PIK3R3 (134046964): phosphoinositide-3-kinase regulatory subunit alpha/beta/delta [K02649]
- PIK3R2 (134054260): phosphoinositide-3-kinase regulatory subunit alpha/beta/delta [K02649]
- PIK3R1 (134057041): phosphoinositide-3-kinase regulatory subunit alpha/beta/delta [K02649]
- PRKCA (134051975): (RefSeq) protein kinase C alpha type isoform X1 [K02677; EC 2.7.11.13]
- 134057092: tumor necrosis factor superfamily, member 2 [K03156]
- TNFRSF1A (134056323): tumor necrosis factor receptor superfamily member 1A [K03158]
- TRADD (134048444): tumor necrosis factor receptor type 1-associated DEATH domain protein [K03171]
- TRAF3 (134045718): TNF receptor-associated factor 3 [K03174]
- EIF2S1 (134045047): translation initiation factor 2 subunit 1 [K03237]
- RAF1 (134048804): (RefSeq) RAF proto-oncogene serine/threonine-protein kinase isoform X1 [K04366; EC 2.7.11.1]
- MAP2K1 (134049356): (RefSeq) dual specificity mitogen-activated protein kinase kinase 1 [K04368; EC 2.7.12.2]
- MAP2K2 (134054283): (RefSeq) dual specificity mitogen-activated protein kinase kinase 2 isoform X1 [K04369; EC 2.7.12.2]
- MAPK1 (134050762): (RefSeq) mitogen-activated protein kinase 1 [K04371; EC 2.7.11.24]
- FASLG (134046934): tumor necrosis factor ligand superfamily member 6 [K04389]
- FAS (134046286): tumor necrosis factor receptor superfamily member 6 [K04390]
- 134047130: caspase-8-like [K04398; EC 3.4.22.61]
- 134047475: caspase-8-like [K04398; EC 3.4.22.61]
- CASP9 (134052946): (RefSeq) caspase-9 [K04399; EC 3.4.22.62]
- JAK2 (134056811): (RefSeq) tyrosine-protein kinase JAK2 [K04447; EC 2.7.10.2]
- AKT3 (134042645): (RefSeq) RAC-gamma serine/threonine-protein kinase [K04456; EC 2.7.11.1]
- AKT1 (134045155): (RefSeq) RAC-alpha serine/threonine-protein kinase [K04456; EC 2.7.11.1]
- CHUK (134046469): (RefSeq) inhibitor of nuclear factor kappa-B kinase subunit alpha [K04467; EC 2.7.11.10]
- EP300 (134043631): (RefSeq) histone acetyltransferase p300 isoform X1 [K04498; EC 2.3.1.48]
- CREBBP (134050620): (RefSeq) CREB-binding protein isoform X1 [K04498; EC 2.3.1.48]
- IL1B (134054759): interleukin 1 beta [K04519]
- IFNG (134043099): interferon gamma [K04687]
- 134055488: interferon regulatory factor 9 [K04693]
- SOCS3 (134052135): suppressor of cytokine signaling 3 [K04696]
- TNFSF10 (134047773): tumor necrosis factor ligand superfamily member 10 [K04721]
- 134054742: tumor necrosis factor receptor superfamily member 10A/B [K04722]
- BID (134043020): BH3 interacting domain death agonist [K04726]
- MYD88 (134044353): myeloid differentiation primary response protein MyD88 [K04729]
- IRAK4 (134043528): (RefSeq) interleukin-1 receptor-associated kinase 4 isoform X1 [K04733; EC 2.7.11.1]
- NFKBIA (134045063): NF-kappa-B inhibitor alpha [K04734]
- RELA (134055640): transcription factor p65 [K04735]
- IFNAR1 (134041431): interferon receptor 1 [K05130]
- IFNAR2 (134041432): interferon receptor 2 [K05131]
- IFNGR1 (134042557): interferon gamma receptor 1 [K05132]
- IFNGR2 (134057944): interferon gamma receptor 2 [K05133]
- TLR3 (134044363): toll-like receptor 3 [K05401]
- IL6 (134049376): interleukin 6 [K05405]
- IL12A (134047956): interleukin 12A [K05406]
- TBK1 (134043541): (RefSeq) serine/threonine-protein kinase TBK1 [K05410; EC 2.7.11.10]
- 134056841: interferon omega-1-like [K05414]
- 134056599: interferon-like [K05415]
- 134056604: interferon-like [K05415]
- 134056605: interferon-like [K05415]
- 134056606: interferon-like [K05415]
- 134056608: interferon-like [K05415]
- 134056609: interferon-like [K05415]
- 134056620: interferon-like [K05415]
- 134044177: interleukin 12B [K05425]
- IL12B (134049694): interleukin 12B [K05425]
- IL18 (134053605): interleukin 18 [K05482]
- 134049229: actin beta/gamma 1 [K05692]
- ACTB (134050728): actin beta/gamma 1 [K05692]
- ACTG1 (134051894): actin beta/gamma 1 [K05692]
- TICAM1 (134054473): toll-like receptor adapter molecule 1 [K05842]
- VDAC1 (134049733): voltage-dependent anion channel protein 1 [K05862]
- SLC25A6 (134041299): solute carrier family 25 (mitochondrial adenine nucleotide translocator), member 4/5/6/31 [K05863]
- SLC25A4 (134043969): solute carrier family 25 (mitochondrial adenine nucleotide translocator), member 4/5/6/31 [K05863]
- SLC25A5 (134050038): solute carrier family 25 (mitochondrial adenine nucleotide translocator), member 4/5/6/31 [K05863]
- 134055778: class II histocompatibility antigen, B-L beta chain-like [K06752]
- 134055802: HLA class II histocompatibility antigen, DR alpha chain-like [K06752]
- IKBKB (134054593): (RefSeq) inhibitor of nuclear factor kappa-B kinase subunit beta isoform X1 [K07209; EC 2.7.11.10]
- IKBKG (134055638): inhibitor of nuclear factor kappa-B kinase subunit gamma [K07210]
- IKBKE (134054043): (RefSeq) inhibitor of nuclear factor kappa-B kinase subunit epsilon [K07211; EC 2.7.11.10]
- RAB11A (134049366): Ras-related protein Rab-11A [K07904]
- RAB11B (134054447): Ras-related protein Rab-11B [K07905]
- CIITA (134050547): (RefSeq) MHC class II transactivator [K08060; EC 2.7.11.1]
- 134045773: cytochrome c [K08738]
- IRF7 (134045395): interferon regulatory factor 7 [K09447]
- DNAJB1 (134055498): DnaJ homolog subfamily B member 1 [K09507]
- DNAJC3 (134041284): DnaJ homolog subfamily C member 3 [K09523]
- TMPRSS2 (134057936): (RefSeq) transmembrane protease serine 2 [K09633; EC 3.4.21.122]
- 134053533: transmembrane protease serine 4 [K09635; EC 3.4.21.-]
- 134044729: interleukin-8-like [K10030]
- PML (134049279): E3 SUMO-protein ligase PML [K10054; EC 2.3.2.-]
- CCND3 (134054029): G1/S-specific cyclin-D3 [K10152]
- TLR4 (134051699): toll-like receptor 4 [K10160]
- TRIM25 (134052010): (RefSeq) E3 ubiquitin/ISG15 ligase TRIM25 isoform X1 [K10652; EC 2.3.2.27]
- JAK1 (134046985): (RefSeq) tyrosine-protein kinase JAK1 [K11217; EC 2.7.10.2]
- 134055407: non-receptor tyrosine-protein kinase TYK2-like [K11219; EC 2.7.10.2]
- STAT1 (134052358): signal transducer and activator of transcription 1 [K11220]
- STAT2 (134054881): signal transducer and activator of transcription 2 [K11221]
- 134052607: C-C motif chemokine 5 [K12499]
- RIGI (134056289): (RefSeq) antiviral innate immune response receptor RIG-I [K12646; EC 5.6.2.6]
- IFIH1 (134047172): (RefSeq) interferon-induced helicase C domain-containing protein 1 [K12647; EC 5.6.2.6]
- MAVS (134044653): mitochondrial antiviral-signaling protein [K12648]
- NLRX1 (134053619): NLR family member X1 [K12653]
- ADAR (134055056): (RefSeq) double-stranded RNA-specific adenosine deaminase isoform X1 [K12968; EC 3.5.4.37]
- BAK1 (134053973): Bcl-2 homologous antagonist/killer [K14021]
- NXT2 (134050083): NTF2-related export protein 1/2 [K14285]
- XPO1 (134042756): exportin-1 [K14290]
- NUP98 (134041436): nuclear pore complex protein Nup98-Nup96 [K14297]
- RAE1 (134051397): mRNA export factor [K14298]
- PABPN1L (134048302): polyadenylate-binding protein 2 [K14396]
- CPSF4 (134050700): cleavage and polyadenylation specificity factor subunit 4 [K14404]
- CPSF4L (134052015): cleavage and polyadenylation specificity factor subunit 4 [K14404]
- 134058121: interferon-induced GTP-binding protein Mx [K14754]
- KPNA5 (134042503): importin subunit alpha-6/7 [K15042]
- KPNA6 (134053846): importin subunit alpha-6/7 [K15042]
- KPNA7 (134050311): importin subunit alpha-1/8 [K15043]
- KPNA2 (134051976): importin subunit alpha-1/8 [K15043]
- RSAD2 (134041637): radical S-adenosyl methionine domain-containing protein 2 [K15045]
- 134055963: heterogeneous nuclear ribonucleoprotein U-like protein 1 [K15047]
- EIF2AK2 (134042624): (RefSeq) interferon-induced, double-stranded RNA-activated protein kinase [K16195; EC 2.7.11.1]
- PRKCB (134050287): (RefSeq) protein kinase C beta type isoform X1 [K19662; EC 2.7.11.13]
- KPNA1 (134058282): importin subunit alpha-5 [K23940]
